Pathway: C5-Branched dibasic acid metabolism - Sulfuriroseicoccus oceanibius
KEGG pathway soa00660
Organism: Sulfuriroseicoccus oceanibius (Prokaryotes > Bacteria > Verrucomicrobiota > Sulfuriroseicoccus)
Derived from the reference map by orthology, which does not show that the pathway is active here.
Class: Metabolism > Carbohydrate metabolism

Isoleucine biosynthesis, pyruvate => 2-oxobutanoate (module M00535, partly present)
Step 1: Pyruvate => (R)-2-Methylmalate. Reaction R07399. No gene is listed for this step.
Step 2: (R)-2-Methylmalate <=> 2-Methylmaleate. (R)-2-Methylmalate <=> 2-Methylmaleate + H2O (R03896, EC 4.2.1.35). Catalysed by 3-isopropylmalate/(R)-2-methylmalate dehydratase large subunit: leuC (G3M56_014245); 3-isopropylmalate/(R)-2-methylmalate dehydratase small subunit: leuD (G3M56_014235).
Step 3: 2-Methylmaleate <=> D-erythro-3-Methylmalate. 2-Methylmaleate + H2O <=> D-erythro-3-Methylmalate (R03898, EC 4.2.1.35). Catalysed by 3-isopropylmalate/(R)-2-methylmalate dehydratase large subunit: leuC; 3-isopropylmalate/(R)-2-methylmalate dehydratase small subunit: leuD.
Step 4: D-erythro-3-Methylmalate <=> 2-Oxobutanoate. 2-Oxobutanoate + CO2 + NADH + H+ <=> D-erythro-3-Methylmalate + NAD+ (R00994, EC 1.1.1.85). Catalysed by 3-isopropylmalate dehydrogenase: leuB (G3M56_008965).

Further reactions
* Pyruvate => (S)-2-Acetolactate. (S)-2-Acetolactate + CO2 <=> 2 Pyruvate (R00226, EC 2.2.1.6). Catalysed by acetolactate synthase I/II/III large subunit: ilvB (G3M56_000125); acetolactate synthase I/III small subunit: ilvN (G3M56_000120).
* Itaconate <=> Itaconyl-CoA. ATP + Itaconate + CoA <=> ADP + Orthophosphate + Itaconyl-CoA (R02404, EC 6.2.1.5). Catalysed by succinyl-CoA synthetase alpha subunit: sucD (G3M56_002380); succinyl-CoA synthetase beta subunit: sucC (G3M56_002375).

Compounds on the reference map, across all species
Pyruvate; Acetyl-CoA; L-Glutamate; 2-Oxoglutarate; Acetate; Glyoxylate; Propanoyl-CoA; 2-Oxobutanoate; cis-Aconitate; Itaconate; Itaconyl-CoA; 4-Methylene-L-glutamate; (R)-Acetoin; (3S)-Citramalyl-CoA; 4-Methylene-L-glutamine; Mesaconate; 2-Methylmaleate; trans-Aconitate; (R)-2-Methylmalate; (S)-2-Methylmalate; 2-Hydroxyglutarate; Propanoyl phosphate; L-threo-3-Methylaspartate; (S)-2-Acetolactate; L-erythro-3-Methylmalyl-CoA; 2-Methylfumaryl-CoA; L-threo-3-Methylmalate; Methyloxaloacetate; D-threo-3-Methylmalate; D-erythro-3-Methylmalate; Parapyruvate; 4-Hydroxy-4-methylglutamate; 4-Methylene-2-oxoglutarate; 4-Methyl-L-glutamate; 2-Hydroxyparaconate

Related pathways
* Glycolysis / Gluconeogenesis; Citrate cycle (TCA cycle); Alanine, aspartate and glutamate metabolism; Valine, leucine and isoleucine biosynthesis; Pyruvate metabolism; Propanoate metabolism; Nicotinate and nicotinamide metabolism
